GDP-alpha-D-mannose biosynthesis in Jimgerdemannia flammicorona

Class: Nucleotide-sugar biosynthesis. Proteins placed by automatic annotation (unreviewed entries).

Sub-pathway: alpha-D-mannose 1-phosphate from D-fructose 6-phosphate
Step 1 of 2: mannose-6-phosphate isomerase (EC 5.3.1.8). Genes: BC938DRAFT_472766 (A0A433Q5E3)
  D-mannose 6-phosphate = D-fructose 6-phosphate [RHEA:12356]

Sub-pathway: GDP-alpha-D-mannose from alpha-D-mannose 1-phosphate (GTP route)
Step 1 of 1: mannose-1-phosphate guanylyltransferase (EC 2.7.7.13). Genes: BC938DRAFT_479622 (A0A433QKG1)
  alpha-D-mannose 1-phosphate + GTP + H(+) = GDP-alpha-D-mannose + diphosphate [RHEA:15229]
